Organism: Staphylococcus lloydii. Proteins placed by automatic annotation (unreviewed entries).

Member: acyl phosphate:glycerol-3-phosphate acyltransferase (EC 2.3.1.275). Genes: plsY (ISP08_07365, A0A7T1AXZ4)
  an acyl phosphate + sn-glycerol 3-phosphate = a 1-acyl-sn-glycero-3-phosphate + phosphate [RHEA:34075]
Member: phosphate acyltransferase (EC 2.3.1.274). Genes: plsX (ISP08_07965, A0A7T1AYD6)
  a fatty acyl-[ACP] + phosphate = an acyl phosphate + holo-[ACP] [RHEA:42292]

Pathway: phospholipid metabolism (lipid metabolism) in Staphylococcus lloydii.
